AGORA2 Corynebacterium glucuronolyticum ATCC 51866: Pyrimidine synthesis
Organism: Corynebacterium glucuronolyticum ATCC 51866
8 reactions and 12 genes.

- 2 ATP + L-glutamine + H2O + Bicarbonate -> 2 ADP + Carbamoyl phosphate + L-glutamate + 2 H+ + phosphate in the cytosol. Carbamoyl-Phosphate Synthase (Glutamine-Hydrolysing) (EC 6.3.5.5), encoded by 548478.3.872_1.peg or 548478.3.873_4.peg.
- L-aspartate + Carbamoyl phosphate -> N-Carbamoyl-L-aspartate + H+ + phosphate in the cytosol. aspartate carbamoyltransferase (EC 2.1.3.2), encoded by 548478.3.24_5.peg.
- (S)-dihydroorotate + H2O <-> N-Carbamoyl-L-aspartate + H+ in the cytosol. Dihydroorotase (EC 3.5.2.3), encoded by 548478.3.874_6.peg.
- (S)-dihydroorotate + Ubiquinone-8 -> Orotate + Ubiquinol-8 in the cytosol. dihydoorotic acid dehydrogenase (quinone8) (EC 1.3.5.2), encoded by 548478.3.2499_7.peg or 548478.3.786_7.peg.
- Orotate + 5-Phospho-alpha-D-ribose 1-diphosphate -> Orotidine 5-phosphate + Diphosphate in the cytosol. Orotidine-5-phosphate pyrophosphate phosphoribosyltransferase (EC 2.4.2.10), encoded by 548478.3.479_13.peg.
- H+ + Orotidine 5-phosphate -> CO2 + UMP in the cytosol. Orotidine-5-Phosphate Decarboxylase (EC 4.1.1.23), encoded by 548478.3.871_14.peg.
- (S)-dihydroorotate + Menaquinone 8 -> Menaquinol 8 + Orotate in the cytosol. dihydroorotic acid (menaquinone-8) (EC 1.3.5.2), encoded by 548478.3.2499_7.peg or 548478.3.786_7.peg.
- alpha-D-Ribose 5-phosphate + uracil <-> H2O + Pseudouridine 5-phosphate in the cytosol. yUMP synthetase (EC 4.2.1.70), encoded by (HMPREF0293_RS07300 and HMPREF0293_RS10070) or (HMPREF0293_RS09545 and unknown genes and HMPREF0293_RS03540 and unknown gene).